Target: Pcdhb13
Organism: Mus musculus (translated from human by orthology)
Evidence: text mining, prediction, high-throughput screens or automatic expansion of pathway diagrams; not curated as such by hand
Identifier: Q91Y06

Text-mined or predicted regulation:
Transcription factors without a cited paper, each regulates transcription of Pcdhb13: Ctcf [PAZAR, DoRothEA confidence D]